9940 (GEMsforTrophicLevels): Folate metabolism
Organism: Ovis aries
65 reactions and 30 genes.

1. HMR_3925, EC 1.5.1.34
   dihydrobiopterin + H+ + NADH ⇌ NAD+ + tetrahydrobiopterin  (cytosol)
   Genes: QDPR
   Evidence: PMID 7317032

2. HMR_4654, EC 1.5.1.3
   folate + NADH ⇌ dihydrofolate + NAD+  (cytosol)
   Genes: ENSOARG00020000481 or DHFR
   Evidence: PMID 15153070, 1631094, 6882460

3. HMR_4332, EC 1.5.1.3
   dihydrofolate + H+ + NADH ⇌ NAD+ + THF  (cytosol)
   Genes: ENSOARG00020000481 or DHFR
   Evidence: PMID 15153070, 1631094, 6882460

4. HMR_3972
   formaldehyde + THF → 5,10-methylene-THF + H2O  (cytosol)

5. HMR_4442, EC 1.5.1.5
   5,10-methenyl-THF + NADPH ⇌ 5,10-methylene-THF + NADP+  (cytosol)
   Genes: MTHFD1
   Evidence: PMID 12937168, 14597174, 15033905, 16171773, 23838, 3053686, 8218174

6. HMR_4446, EC 1.5.1.20
   5,10-methylene-THF + 2 H+ + NADPH → 5-methyl-THF + NADP+  (cytosol)
   Genes: MTHFR
   Evidence: PMID 7920641

7. HMR_4448, EC 1.5.1.20
   5,10-methylene-THF + 2 H+ + NADH → 5-methyl-THF + NAD+  (cytosol)
   Genes: MTHFR
   Evidence: PMID 1119805, 2383427

8. HMR_8144, EC 1.5.1.5
   5,10-methenyl-THF + NADH ⇌ 5,10-methylene-THF + NAD+  (cytosol)
   Genes: MTHFD1

9. HMR_4333, EC 1.5.1.3
   dihydrofolate + H+ + NADPH ⇌ NADP+ + THF  (cytosol)
   Genes: ENSOARG00020000481 or DHFR
   Evidence: PMID 15153070, 16171773, 1631094, 6882460, 962851

10. HMR_4338, EC 3.5.4.9, 6.3.4.3
   ATP + formate + THF → 10-formyl-THF + ADP + Pi  (cytosol)
   Genes: MTHFD1
   Evidence: PMID 12024029, 16171773, 3053686

11. HMR_4336, EC 1.5.1.6
   10-formyl-THF + H2O + NADP+ → CO2 + H+ + NADPH + THF  (cytosol)
   Genes: ALDH1L2 or ALDH1L1
   Evidence: PMID 10204077, 12065246, 2733692, 3196754

12. HMR_8108, EC 6.3.2.17
   4 ATP + 4 glutamate + THF → 4 ADP + 4 H+ + pentaglutamyl-folate(THF) + 4 Pi  (cytosol)
   Genes: FPGS

13. HMR_8109, EC 6.3.2.17
   ATP + glutamate + pentaglutamyl-folate(THF) → ADP + H+ + hexaglutamyl-folate(THF) + Pi  (cytosol)
   Genes: FPGS

14. HMR_8110, EC 6.3.2.17
   ATP + glutamate + hexaglutamyl-folate(THF) → ADP + H+ + heptaglutamyl-folate(THF) + Pi  (cytosol)
   Genes: FPGS

15. HMR_4503, EC 3.5.4.9
   10-formyl-THF + H+ ⇌ 5,10-methenyl-THF + H2O  (cytosol)
   Genes: MTHFD1
   Evidence: PMID 12937168, 16171773, 3053686

16. HMR_3929, EC 4.3.1.4
   5,10-methenyl-THF + NH3 ⇌ 5-formiminotetrahydrofolate + H+  (cytosol)
   Genes: FTCD
   Evidence: PMID 10673422, 10773664, 14697341, 15272307, 7050870

17. HMR_7908, EC 6.3.2.17
   10-formyl-THF + 4 ATP + 4 glutamate → 10-formyl-THF-glu(5) + 4 ADP + 4 H+ + 4 Pi  (cytosol)
   Genes: FPGS

18. HMR_7910, EC 6.3.2.17
   10-formyl-THF-glu(5) + ATP + glutamate → 10-formyl-THF-glu(6) + ADP + H+ + Pi  (cytosol)
   Genes: FPGS

19. HMR_7912, EC 6.3.2.17
   10-formyl-THF-glu(6) + ATP + glutamate → 10-formyl-THF-glu(7) + ADP + H+ + Pi  (cytosol)
   Genes: FPGS

20. HMR_4655, EC 1.5.1.3
   folate + NADPH ⇌ dihydrofolate + NADP+  (cytosol)
   Genes: ENSOARG00020000481 or DHFR
   Evidence: PMID 15153070, 16171773, 1631094, 4396284, 6882460, 962851

21. HMR_8105, EC 6.3.2.17
   4 ATP + dihydrofolate + 4 glutamate → 4 ADP + 4 H+ + pentaglutamyl-folate(DHF) + 4 Pi  (cytosol)
   Genes: FPGS

22. HMR_8106, EC 6.3.2.17
   ATP + glutamate + pentaglutamyl-folate(DHF) → ADP + H+ + hexaglutamyl-folate(DHF) + Pi  (cytosol)
   Genes: FPGS

23. HMR_8107, EC 6.3.2.17
   ATP + glutamate + hexaglutamyl-folate(DHF) → ADP + H+ + heptaglutamyl-folate(DHF) + Pi  (cytosol)
   Genes: FPGS

24. HMR_4656, EC 1.5.1.3
   folate + NADPH → dihydrofolate + NADP+  (mitochondria)
   Genes: ENSOARG00020000481 or DHFR
   Evidence: PMID 15153070, 16171773, 1631094, 4396284, 6882460, 962851

25. HMR_4335, EC 1.5.1.3
   dihydrofolate + H+ + NADPH ⇌ NADP+ + THF  (mitochondria)
   Genes: ENSOARG00020000481 or DHFR
   Evidence: PMID 15153070, 16171773, 1631094, 6882460, 962851

26. HMR_3923, EC 1.8.1.4, 2.1.2.10
   glycine + NAD+ + THF → 5,10-methylene-THF + CO2 + H+ + NADH + NH3  (mitochondria)
   Genes: (ENSOARG00020000945 or ENSOARG00020003191 or ENSOARG00020003523 or ENSOARG00020005461 or ENSOARG00020008249 or ENSOARG00020015751 or ENSOARG00020022647) and GLDC and DLD and AMT
   Evidence: PMID 7916605

27. HMR_4440, EC 1.5.1.15
   5,10-methenyl-THF + NADH ⇌ 5,10-methylene-THF + NAD+  (mitochondria)
   Genes: MTHFD2L or ENSOARG00020009866 or ENSOARG00020010612 or ENSOARG00020013002 or ENSOARG00020016716
   Evidence: PMID 12024029, 1392622, 16171773, 3258307, 8218174

28. HMR_4444, EC 1.5.1.5
   5,10-methenyl-THF + NADPH ⇌ 5,10-methylene-THF + NADP+  (mitochondria)
   Genes: ENSOARG00020009866 or ENSOARG00020010612 or ENSOARG00020013002 or MTHFD1 or ENSOARG00020016716 or MTHFD1L
   Evidence: PMID 12937168, 14597174, 15033905, 16171773, 23838, 3053686, 8218174

29. HMR_4340, EC 3.5.4.9, 6.3.4.3
   ATP + formate + THF → 10-formyl-THF + ADP + Pi  (mitochondria)
   Genes: MTHFD2L or ENSOARG00020009866 or ENSOARG00020010612 or ENSOARG00020013002 or ENSOARG00020016716 or MTHFD1L
   Evidence: PMID 12024029, 16171773, 3053686

30. HMR_4505, EC 3.5.4.9
   10-formyl-THF + H+ ⇌ 5,10-methenyl-THF + H2O  (mitochondria)
   Genes: MTHFD2L or ENSOARG00020009866 or ENSOARG00020010612 or ENSOARG00020013002 or ENSOARG00020016716 or MTHFD1L
   Evidence: PMID 12937168, 16171773, 3053686

31. HMR_4665, EC 2.1.2.10
   5,10-methenyl-THF + H2O → 5-formyl-THF + H+  (mitochondria)
   Genes: (ENSOARG00020000945 or ENSOARG00020003191 or ENSOARG00020003523 or ENSOARG00020005461 or ENSOARG00020008249 or ENSOARG00020015751 or ENSOARG00020022647) and GLDC and DLD and AMT
   Evidence: PMID 7916605

32. HMR_4666, EC 6.3.3.2
   5-formyl-THF + ATP → 5,10-methenyl-THF + ADP + Pi  (mitochondria)
   Genes: MTHFS
   Evidence: PMID 12207015, 12764149, 8522195

33. HMR_7909, EC 6.3.2.17
   10-formyl-THF + 4 ATP + 4 glutamate → 10-formyl-THF-glu(5) + 4 ADP + 4 H+ + 4 Pi  (mitochondria)
   Genes: FPGS

34. HMR_7911, EC 6.3.2.17
   10-formyl-THF-glu(5) + ATP + glutamate → 10-formyl-THF-glu(6) + ADP + H+ + Pi  (mitochondria)
   Genes: FPGS

35. HMR_7913, EC 6.3.2.17
   10-formyl-THF-glu(6) + ATP + glutamate → 10-formyl-THF-glu(7) + ADP + H+ + Pi  (mitochondria)
   Genes: FPGS

36. HMR_8115, EC 6.3.2.17
   4 ATP + 4 glutamate + THF → 4 ADP + 4 H+ + pentaglutamyl-folate(THF) + 4 Pi  (mitochondria)
   Genes: FPGS

37. HMR_8116, EC 6.3.2.17
   ATP + glutamate + pentaglutamyl-folate(THF) → ADP + H+ + hexaglutamyl-folate(THF) + Pi  (mitochondria)
   Genes: FPGS

38. HMR_8117, EC 6.3.2.17
   ATP + glutamate + hexaglutamyl-folate(THF) → ADP + H+ + heptaglutamyl-folate(THF) + Pi  (mitochondria)
   Genes: FPGS

39. HMR_8112, EC 6.3.2.17
   4 ATP + dihydrofolate + 4 glutamate → 4 ADP + 4 H+ + pentaglutamyl-folate(DHF) + 4 Pi  (mitochondria)
   Genes: FPGS

40. HMR_8113, EC 6.3.2.17
   ATP + glutamate + pentaglutamyl-folate(DHF) → ADP + H+ + hexaglutamyl-folate(DHF) + Pi  (mitochondria)
   Genes: FPGS

41. HMR_8114, EC 6.3.2.17
   ATP + glutamate + hexaglutamyl-folate(DHF) → ADP + H+ + heptaglutamyl-folate(DHF) + Pi  (mitochondria)
   Genes: FPGS

42. 5-Formyltetrahydrofolate:L-Glutamate N-Formiminotransferase, EC 2.1.2.5
   5-formyl-THF + glutamate → H+ + THF + N-formyl-L-glutamate  (cytosol)
   Genes: FTCD

43. HMR_7145, EC 4.1.99.18
   GTP + H2O → cPMP + PPi  (cytosol)
   Genes: MOCS1

44. HMR_7146
   cPMP + 7 H+ + 8 NADPH + 2 PAPS → 8 H2O + molybdopterin + 8 NADP+ + 2 PAP  (cytosol)
   Genes: MOCS2

45. HMR_7147, EC 2.7.7.75
   ATP + H+ + molybdopterin → adenylated molybdopterin + PPi  (cytosol)
   Genes: GPHN

46. HMR_7922, EC 3.4.19.9
   10-formyl-THF-glu(7) + H2O → 10-formyl-THF-glu(6) + glutamate  (extracellular)
   Genes: GGH

47. HMR_7921, EC 3.4.19.9
   10-formyl-THF-glu(6) + H2O → 10-formyl-THF-glu(5) + glutamate  (extracellular)
   Genes: GGH

48. HMR_7920, EC 3.4.19.9
   10-formyl-THF-glu(5) + 4 H2O → 10-formyl-THF + 4 glutamate  (extracellular)
   Genes: GGH

49. HMR_7925, EC 3.4.19.9
   10-formyl-THF-glu(7) + H2O → 10-formyl-THF-glu(6) + glutamate  (lysosome)
   Genes: GGH

50. HMR_7919, EC 3.4.19.9
   10-formyl-THF-glu(6) + H2O → 10-formyl-THF-glu(5) + glutamate  (lysosome)
   Genes: GGH

51. HMR_7916, EC 3.4.19.9
   10-formyl-THF-glu(5) + 4 H2O → 10-formyl-THF + 4 glutamate  (lysosome)
   Genes: GGH

52. HMR_8139, EC 3.4.19.9
   H2O + heptaglutamyl-folate(DHF) → glutamate + hexaglutamyl-folate(DHF)  (extracellular)
   Genes: GGH

53. HMR_8135, EC 3.4.19.9
   H2O + hexaglutamyl-folate(DHF) → glutamate + pentaglutamyl-folate(DHF)  (extracellular)
   Genes: GGH

54. HMR_8129, EC 3.4.19.9
   4 H2O + pentaglutamyl-folate(DHF) → dihydrofolate + 4 glutamate  (extracellular)
   Genes: GGH

55. HMR_8140, EC 3.4.19.9
   H2O + heptaglutamyl-folate(DHF) → glutamate + hexaglutamyl-folate(DHF)  (lysosome)
   Genes: GGH

56. HMR_8136, EC 3.4.19.9
   H2O + hexaglutamyl-folate(DHF) → glutamate + pentaglutamyl-folate(DHF)  (lysosome)
   Genes: GGH

57. HMR_8130, EC 3.4.19.9
   4 H2O + pentaglutamyl-folate(DHF) → dihydrofolate + 4 glutamate  (lysosome)
   Genes: GGH

58. HMR_8141, EC 3.4.19.9
   H2O + heptaglutamyl-folate(THF) → glutamate + hexaglutamyl-folate(THF)  (extracellular)
   Genes: GGH

59. HMR_8137, EC 3.4.19.9
   H2O + hexaglutamyl-folate(THF) → glutamate + pentaglutamyl-folate(THF)  (extracellular)
   Genes: GGH

60. HMR_8132, EC 3.4.19.9
   4 H2O + pentaglutamyl-folate(THF) → 4 glutamate + THF  (extracellular)
   Genes: GGH

61. HMR_8142, EC 3.4.19.9
   H2O + heptaglutamyl-folate(THF) → glutamate + hexaglutamyl-folate(THF)  (lysosome)
   Genes: GGH

62. HMR_8138, EC 3.4.19.9
   H2O + hexaglutamyl-folate(THF) → glutamate + pentaglutamyl-folate(THF)  (lysosome)
   Genes: GGH

63. HMR_8133, EC 3.4.19.9
   4 H2O + pentaglutamyl-folate(THF) → 4 glutamate + THF  (lysosome)
   Genes: GGH

64. HMR_8143, EC 6.3.3.2
   5-formyl-THF + ATP → 5,10-methenyl-THF + ADP + Pi  (cytosol)
   Genes: MTHFS

65. HMR_8758, EC 1.5.1.6
   formate + NAD+ → CO2 + NADH  (cytosol)
   Genes: ALDH1L2 or ALDH1L1

Genes: ENSOARG00020000945, ENSOARG00020003191, ENSOARG00020003523, ENSOARG00020005461, ENSOARG00020008249, ENSOARG00020015751, ENSOARG00020022647, GLDC, DLD, AMT, QDPR, FTCD, ENSOARG00020000481, DHFR, ALDH1L2, ALDH1L1, MTHFD1, MTHFD2L, ENSOARG00020009866, ENSOARG00020010612, ENSOARG00020013002, ENSOARG00020016716, MTHFD1L, MTHFR, MTHFS, MOCS1, MOCS2, GPHN, FPGS, GGH